Pathway: Taurine and hypotaurine metabolism - Schleiferilactobacillus harbinensis
KEGG pathway lhb00430
Organism: Schleiferilactobacillus harbinensis (Prokaryotes > Bacteria > Bacilli > Schleiferilactobacillus)
Derived from the reference map by orthology, which does not show that the pathway is active here.
Class: Metabolism > Metabolism of other amino acids

## Phosphate acetyltransferase-acetate kinase pathway, acetyl-CoA => acetate (module M00579, complete in this genome)
(1) Acetyl-CoA <=> Acetyl phosphate. Acetyl-CoA + Orthophosphate <=> CoA + Acetyl phosphate (R00230, EC 2.3.1.8). Catalysed by phosphate acetyltransferase: pta (D1010_05430).
(2) Acetyl phosphate <=> Acetate. ATP + Acetate <=> ADP + Acetyl phosphate (R00315, EC 2.7.2.1). Catalysed by acetate kinase: D1010_11485, D1010_14120.

## Further reactions
  L-Alanine <=> Pyruvate. L-Alanine + NAD+ + H2O <=> Pyruvate + Ammonia + NADH + H+ (R00396, EC 1.4.1.1). Catalysed by alanine dehydrogenase: ald (D1010_04715).

## Modules complete in this genome
  Phosphate acetyltransferase-acetate kinase pathway, acetyl-CoA => acetate (M00579)
